Organism: Parasphingopyxis lamellibrachiae. Proteins placed by automatic annotation (unreviewed entries).

Sub-pathway: 2-hydroxy-3-oxobutyl phosphate from D-ribulose 5-phosphate
Step 1 of 1: 3,4-dihydroxy-2-butanone-4-phosphate synthase (EC 4.1.99.12). Genes: ribB (DFR46_2188, A0A3D9FH77)
  D-ribulose 5-phosphate = (2S)-2-hydroxy-3-oxobutyl phosphate + formate + H(+) [RHEA:18457]

Sub-pathway: 5-amino-6-(D-ribitylamino)uracil from GTP
Step 1 of 4: GTP cyclohydrolase II (EC 3.5.4.25). Genes: ribA (DFR46_2110, A0A3D9FH09)
  GTP + 4 H2O = 2,5-diamino-6-hydroxy-4-(5-phosphoribosylamino)-pyrimidine + formate + 2 phosphate + 3 H(+) [RHEA:23704]

Sub-pathway: riboflavin from 2-hydroxy-3-oxobutyl phosphate and 5-amino-6-(D-ribitylamino)uracil
Step 1 of 2: 6,7-dimethyl-8-ribityllumazine synthase (EC 2.5.1.78). Genes: ribH (DFR46_2189, A0A3D9FJ71)
  (2S)-2-hydroxy-3-oxobutyl phosphate + 5-amino-6-(D-ribitylamino)uracil = 6,7-dimethyl-8-(1-D-ribityl)lumazine + phosphate + 2 H2O + H(+) [RHEA:26152]

Not placed at a step:
Other members. Genes: DFR46_2186 (A0A3D9FHL6)

Pathway: riboflavin biosynthesis (cofactor biosynthesis) in Parasphingopyxis lamellibrachiae.
